A KEGG organism pathway
Organism: Corynebacterium massiliense (Prokaryotes > Bacteria > Actinomycetota > Corynebacterium)
Genes are placed on KEGG's reference pathway by orthology. The organism may not use every step.

[Reaction sequence 1]
1) L-Glutamate => L-Glutamyl 5-phosphate. ATP + L-Glutamate <=> ADP + L-Glutamyl 5-phosphate (R00239, EC 2.7.2.11). Catalysed by glutamate 5-kinase: proB (CMASS_07870).
2) L-Glutamyl 5-phosphate => L-Glutamate 5-semialdehyde. L-Glutamate 5-semialdehyde + Orthophosphate + NADP+ <=> L-Glutamyl 5-phosphate + NADPH + H+ (R03313, EC 1.2.1.41). Catalysed by glutamate-5-semialdehyde dehydrogenase: proA (CMASS_07860).
3) L-Glutamate 5-semialdehyde <=> (S)-1-Pyrroline-5-carboxylate. L-Glutamate 5-semialdehyde <=> (S)-1-Pyrroline-5-carboxylate + H2O (R03314). Non-enzymatic.
4) (S)-1-Pyrroline-5-carboxylate <=> L-Proline. L-Proline + NADP+ <=> (S)-1-Pyrroline-5-carboxylate + NADPH + H+ (R01251, EC 1.5.1.2). Catalysed by pyrroline-5-carboxylate reductase: proC (CMASS_01255).

[Reaction sequence 2]
1) L-Proline => (S)-1-Pyrroline-5-carboxylate. L-Proline + Quinone <=> (S)-1-Pyrroline-5-carboxylate + Hydroquinone (R01253, EC 1.5.5.2). Catalysed by RHH-type transcriptional regulator, proline utilization regulon repressor / proline dehydrogenase / delta 1-pyrroline-5-carboxylate dehydrogenase: putA (CMASS_09470).
2) (S)-1-Pyrroline-5-carboxylate <=> L-Glutamate 5-semialdehyde. L-Glutamate 5-semialdehyde <=> (S)-1-Pyrroline-5-carboxylate + H2O (R03314). Non-enzymatic.
3) L-Glutamate 5-semialdehyde => L-Glutamate. L-Glutamate 5-semialdehyde + NADP+ + H2O <=> L-Glutamate + NADPH + H+ (R13148, EC 1.2.1.88). Catalysed by RHH-type transcriptional regulator, proline utilization regulon repressor / proline dehydrogenase / delta 1-pyrroline-5-carboxylate dehydrogenase: putA.

[Further reactions]
- (S)-1-Pyrroline-5-carboxylate <=> L-Proline. L-Proline + NAD+ <=> (S)-1-Pyrroline-5-carboxylate + NADH + H+ (R01248, EC 1.5.1.2). Catalysed by pyrroline-5-carboxylate reductase: proC.
- L-Glutamate 5-semialdehyde => L-Glutamate. L-Glutamate 5-semialdehyde + NAD+ + H2O <=> L-Glutamate + NADH + H+ (R00245, EC 1.2.1.88). Catalysed by RHH-type transcriptional regulator, proline utilization regulon repressor / proline dehydrogenase / delta 1-pyrroline-5-carboxylate dehydrogenase: putA.
- (S)-1-Pyrroline-5-carboxylate => L-Glutamate. (S)-1-Pyrroline-5-carboxylate + NAD+ + 2 H2O <=> L-Glutamate + NADH + H+ (R00707, EC 1.2.1.88). Catalysed by RHH-type transcriptional regulator, proline utilization regulon repressor / proline dehydrogenase / delta 1-pyrroline-5-carboxylate dehydrogenase: putA.
- L-1-Pyrroline-3-hydroxy-5-carboxylate => Hydroxyproline. Hydroxyproline + NAD+ <=> L-1-Pyrroline-3-hydroxy-5-carboxylate + NADH + H+ (R03291, EC 1.5.1.2). Catalysed by pyrroline-5-carboxylate reductase: proC.
- L-1-Pyrroline-3-hydroxy-5-carboxylate => Hydroxyproline. Hydroxyproline + NADP+ <=> L-1-Pyrroline-3-hydroxy-5-carboxylate + NADPH + H+ (R03293, EC 1.5.1.2). Catalysed by pyrroline-5-carboxylate reductase: proC.
- L-4-Hydroxyglutamate semialdehyde => L-erythro-4-Hydroxyglutamate. L-erythro-4-Hydroxyglutamate + NADH + H+ <=> L-4-Hydroxyglutamate semialdehyde + NAD+ + H2O (R05051, EC 1.2.1.88). Catalysed by RHH-type transcriptional regulator, proline utilization regulon repressor / proline dehydrogenase / delta 1-pyrroline-5-carboxylate dehydrogenase: putA.
- L-1-Pyrroline-3-hydroxy-5-carboxylate => L-erythro-4-Hydroxyglutamate. L-1-Pyrroline-3-hydroxy-5-carboxylate + NAD+ + 2 H2O <=> L-erythro-4-Hydroxyglutamate + NADH + H+ (R04444, EC 1.2.1.88). Catalysed by RHH-type transcriptional regulator, proline utilization regulon repressor / proline dehydrogenase / delta 1-pyrroline-5-carboxylate dehydrogenase: putA.
- L-1-Pyrroline-3-hydroxy-5-carboxylate => L-erythro-4-Hydroxyglutamate. L-1-Pyrroline-3-hydroxy-5-carboxylate + NADP+ + 2 H2O <=> L-erythro-4-Hydroxyglutamate + NADPH + H+ (R04445, EC 1.2.1.88). Catalysed by RHH-type transcriptional regulator, proline utilization regulon repressor / proline dehydrogenase / delta 1-pyrroline-5-carboxylate dehydrogenase: putA.
- L-Ornithine <=> L-Proline. L-Ornithine <=> L-Proline + Ammonia (R00671, EC 4.3.1.12). Catalysed by ornithine cyclodeaminase: rapL (CMASS_04995).

This pathway is Arginine and proline metabolism - Corynebacterium massiliense.
KEGG pathway cmas00330
Class: Metabolism > Amino acid metabolism

[Modules complete in this genome]
- Proline biosynthesis, glutamate => proline (M00015)
- Proline degradation, proline => glutamate (M00970)
